L-arginine degradation via AST pathway in Kosakonia oryzendophytica

Class: Amino-acid degradation. Proteins placed by automatic annotation (unreviewed entries).

Sub-pathway: L-glutamate and succinate from L-arginine
Step 1 of 5: arginine N-succinyltransferase (EC 2.3.1.109). Genes: astA (GA0061071_11189, A0A1C4DBW3)
  succinyl-CoA + L-arginine = N(2)-succinyl-L-arginine + CoA + H(+) [RHEA:15185]
Step 2 of 5: N-succinylarginine dihydrolase (EC 3.5.3.23). Genes: astB (GA0061071_11187, A0A1C4DBV0)
  N(2)-succinyl-L-arginine + 2 H2O + 2 H(+) = N(2)-succinyl-L-ornithine + 2 NH4(+) + CO2 [RHEA:19533]
Step 4 of 5: succinylglutamate-semialdehyde dehydrogenase (EC 1.2.1.71). Genes: astD (GA0061071_11188, A0A1C4DC52)
  N-succinyl-L-glutamate 5-semialdehyde + NAD(+) + H2O = N-succinyl-L-glutamate + NADH + 2 H(+) [RHEA:10812]
Step 5 of 5: succinylglutamate desuccinylase (EC 3.5.1.96). Genes: astE (GA0061071_11186, A0A1C4DC23)
  N-succinyl-L-glutamate + H2O = L-glutamate + succinate [RHEA:15169]
